Pathway: Ribosome - Brachybacterium saurashtrense
KEGG pathway bsau03010
Organism: Brachybacterium saurashtrense (Prokaryotes > Bacteria > Actinomycetota > Brachybacterium)
The steps and any description are KEGG's general ones. This genome's genes are matched to them by orthology.
Class: Genetic Information Processing > Translation

## Genes
* DWV08_04990: 30S ribosomal protein S1 [K02945]
* rpsB (DWV08_02330): 30S ribosomal protein S2 [K02967]
* DWV08_09365: 30S ribosomal protein S3 [K02982]
* DWV08_05675: 30S ribosomal protein S4 [K02986]
* DWV08_09305: 30S ribosomal protein S5 [K02988]
* DWV08_13860: 30S ribosomal protein S6 [K02990]
* DWV08_09435: 30S ribosomal protein S7 [K02992]
* DWV08_09320: 30S ribosomal protein S8 [K02994]
* DWV08_09120: 30S ribosomal protein S9 [K02996]
* DWV08_09400: 30S ribosomal protein S10 [K02946]
* DWV08_09260: 30S ribosomal protein S11 [K02948]
* DWV08_09440: 30S ribosomal protein S12 [K02950]
* DWV08_09265: 30S ribosomal protein S13 [K02952]
* DWV08_16100: 30S ribosomal protein S14 [K02954]
* DWV08_09325: type Z 30S ribosomal protein S14 [K02954]
* DWV08_02450: 30S ribosomal protein S15 [K02956]
* DWV08_02245: 30S ribosomal protein S16 [K02959]
* DWV08_09350: 30S ribosomal protein S17 [K02961]
* rpsR (DWV08_13850): 30S ribosomal protein S18 [K02963]
* DWV08_09375: 30S ribosomal protein S19 [K02965]
* DWV08_06095: 30S ribosomal protein S20 [K02968]
* DWV08_09475: 50S ribosomal protein L1 [K02863]
* DWV08_09380: 50S ribosomal protein L2 [K02886]
* DWV08_09395: 50S ribosomal protein L3 [K02906]
* DWV08_09390: 50S ribosomal protein L4 [K02926]
* DWV08_09330: 50S ribosomal protein L5 [K02931]
* DWV08_09315: 50S ribosomal protein L6 [K02933]
* DWV08_13840: hypothetical protein [K02935]
* DWV08_09460: 50S ribosomal protein L7/L12 [K02935]
* DWV08_13845: 50S ribosomal protein L9 [K02939]
* DWV08_09465: 50S ribosomal protein L10 [K02864]
* rplK (DWV08_09480): 50S ribosomal protein L11 [K02867]
* DWV08_09125: 50S ribosomal protein L13 [K02871]
* DWV08_09340: 50S ribosomal protein L14 [K02874]
* DWV08_09295: 50S ribosomal protein L15 [K02876]
* DWV08_09360: 50S ribosomal protein L16 [K02878]
* DWV08_09250: 50S ribosomal protein L17 [K02879]
* DWV08_09310: 50S ribosomal protein L18 [K02881]
* DWV08_02270: 50S ribosomal protein L19 [K02884]
* DWV08_08340: 50S ribosomal protein L20 [K02887]
* rplU (DWV08_06565): 50S ribosomal protein L21 [K02888]
* DWV08_09370: 50S ribosomal protein L22 [K02890]
* DWV08_09385: 50S ribosomal protein L23 [K02892]
* DWV08_09335: 50S ribosomal protein L24 [K02895]
* DWV08_04080: 50S ribosomal protein L25/general stress protein Ctc [K02897]
* DWV08_06560: 50S ribosomal protein L27 [K02899]
* rpmB (DWV08_06650): 50S ribosomal protein L28 [K02902]
* rpmB (DWV08_16110): 50S ribosomal protein L28 [K02902]
* DWV08_09355: 50S ribosomal protein L29 [K02904]
* DWV08_09300: 50S ribosomal protein L30 [K02907]
* DWV08_07060: 50S ribosomal protein L31 [K02909]
* DWV08_16085: hypothetical protein [K02909]
* DWV08_16095: type B 50S ribosomal protein L31 [K02909]
* rpmF (DWV08_04005): 50S ribosomal protein L32 [K02911]
* rpmG (DWV08_16105): 50S ribosomal protein L33 [K02913]
* rpmG (DWV08_08150): 50S ribosomal protein L33 [K02913]
* DWV08_13935: 50S ribosomal protein L34 [K02914]
* DWV08_08345: 50S ribosomal protein L35 [K02916]
* DWV08_16090: 50S ribosomal protein L36 [K02919]
* DWV08_09270: 50S ribosomal protein L36 [K02919]
* DWV08_04150: 16S ribosomal RNA [K01977]
* DWV08_08255: 16S ribosomal RNA [K01977]
* DWV08_16225: 16S ribosomal RNA [K01977]
* DWV08_04155: 23S ribosomal RNA [K01980]
* DWV08_08250: 23S ribosomal RNA [K01980]
* DWV08_16230: 23S ribosomal RNA [K01980]
* rrf (DWV08_04160): 5S ribosomal RNA [K01985]
* rrf (DWV08_08245): 5S ribosomal RNA [K01985]
* rrf (DWV08_16235): 5S ribosomal RNA [K01985]
